N(7)-methylguanine-tRNA biosynthesis in Bradyrhizobium pachyrhizi

Class: tRNA modification. Proteins placed by automatic annotation (unreviewed entries).

Member: tRNA (guanine(46)-N(7))-methyltransferase (EC 2.1.1.33). Genes: trmB (GPL21_09205, A0A844SPH0)
  guanosine(46) in tRNA + S-adenosyl-L-methionine = N(7)-methylguanosine(46) in tRNA + S-adenosyl-L-homocysteine [RHEA:42708]
